Cyanate degradation

Organism: Galdieria sulphuraria
Source: Plant Reactome R-GSU-1119586; GO: cyanate catabolic process (GO:0009440)

Inferred computationally, by protein orthology, from the curated rice pathway; names of forms and residue numbers follow that pathway's proteins.

Part of: Inorganic nutrients metabolism

Steps:

(1) Cyanate lyase
HCO3- + cyanate + H+ -> CO2 + carbamate
Takes place in: cytosol
Catalyst: Gasu_41020, cyanate hydratase activity (EC 4.2.1.104)
Where:
  HCO3- = hydrogencarbonate

Genes (1): Gasu_41020